A KEGG organism pathway
Organism: Arthrobacter sunyaminii (Prokaryotes > Bacteria > Actinomycetota > Arthrobacter)
Projected from a reference pathway through KEGG orthologs, so not all of it need apply to this organism.

Interactions and regulation (reference wiring, genes placed by orthology):
Maltose activates KG104_02470 [malE].
D-Ribose activates KG104_03630 [rbsB]/KG104_00805 [rbsB].

Genes:
KG104_02470: maltose ABC transporter substrate-binding protein [K10108]
KG104_03630: ABC transporter substrate-binding protein [K10439]
KG104_00805: substrate-binding domain-containing protein [K10439]

This pathway is Bacterial chemotaxis - Arthrobacter sunyaminii.
KEGG pathway asun02030
Class: Cellular Processes > Cell motility
